# Caprolactam degradation - Agrobacterium larrymoorei
KEGG pathway alf00930
Organism: Agrobacterium larrymoorei (Prokaryotes > Bacteria > Alphaproteobacteria > Agrobacterium)
Genes are placed on KEGG's reference pathway by orthology. The organism may not use every step.
Class: Metabolism > Xenobiotics biodegradation and metabolism

Reactions:
5-Carboxy-2-pentenoyl-CoA => (3S)-3-Hydroxyadipyl-CoA. 5-Carboxy-2-pentenoyl-CoA + H2O <=> (3S)-3-Hydroxyadipyl-CoA (R06942, EC 4.2.1.17). Catalysed by enoyl-CoA hydratase: CFBP5473_14350; 3-hydroxyacyl-CoA dehydrogenase / enoyl-CoA hydratase / 3-hydroxybutyryl-CoA epimerase: CFBP5473_13450.
(3S)-3-Hydroxyadipyl-CoA => 3-Oxoadipyl-CoA. (3S)-3-Hydroxyadipyl-CoA + NAD+ <=> 3-Oxoadipyl-CoA + NADH + H+ (R06941, EC 1.1.1.35). Catalysed by 3-hydroxyacyl-CoA dehydrogenase / enoyl-CoA hydratase / 3-hydroxybutyryl-CoA epimerase: CFBP5473_13450.
